MapMan bin: RNA biosynthesis > organelle machinery > RNA polymerase activities
Species: Durio zibethinus
Database: MapMan bin assignment (PLAZA 5.0)
Identifier: 15.6.1
Parent bin: RNA biosynthesis > organelle machinery
Child terms with annotated genes: RNA biosynthesis > organelle machinery > RNA polymerase activities > nuclear-encoded organellar RNA polymerase (NEP) (3); RNA biosynthesis > organelle machinery > RNA polymerase activities > plastid-encoded RNA polymerase (PEP) complex (30)

RNA biosynthesis > organelle machinery > RNA polymerase activities > nuclear-encoded organellar RNA polymerase (NEP) (3):
- Duzib168G2155
- Duzib211G0404
- Duzib251G0827

RNA biosynthesis > organelle machinery > RNA polymerase activities > plastid-encoded RNA polymerase (PEP) complex (30):
- Duzib052G0034
- Duzib068G0233
- Duzib068G0256
- Duzib084G0715
- Duzib093G1884
- Duzib093G2007
- Duzib106G0374
- Duzib106G0937
- Duzib106G1426
- Duzib106G1601
- Duzib114G0422
- Duzib128G1025
- Duzib132G0390
- Duzib138G1048
- Duzib138G1435
- Duzib150G0637
- Duzib151G0475
- Duzib168G0134
- Duzib168G0529
- Duzib170G1039
- Duzib187G1938
- Duzib192G0707
- Duzib205G0518
- Duzib205G0560
- Duzib205G0682
- Duzib205G1155
- Duzib235G1216
- Duzib248G1092
- Duzib248G1263
- Duzib251G0905
